Glutamate metabolism in Paraburkholderia phymatum STM815
Subsystem of EMBL GEMs Paraburkholderia phymatum STM815, a genome-scale metabolic model of Paraburkholderia phymatum STM815. It holds 6 reactions and 11 genes.
The model file names no subsystems; reactions are grouped by the subsystem or pathway that their identifiers have in BiGG, VMH, KEGG or MetaCyc, so a group may be only a fragment of its pathway.

reaction | equation | compartment | EC | gene rule | PMID
Glutaminase | L-Glutamine + H2O -> L-Glutamate + Ammonium | periplasm | 6.3.5.5 | WP_012401016.1 | -
Glutamine synthetase | ATP + L-Glutamate + Ammonium -> ADP + L-Glutamine + H+ + Phosphate | cytosol | 6.3.1.2 | WP_012400875.1 or WP_012402884.1 or WP_012405142.1 | -
Glutaminase | L-Glutamine + H2O -> L-Glutamate + Ammonium | cytosol | 6.3.5.5 | WP_012401016.1 or WP_012404999.1 | -
Glutamate dehydrogenase  NAD | L-Glutamate + H2O + NAD+ -> 2-Oxoglutarate + H+ + NADH + Ammonium | cytosol | 1.4.1.4 | WP_012401948.1 or WP_041765276.1 | -
Glutamate dehydrogenase (NADP) | L-Glutamate + H2O + NADP+ <-> 2-Oxoglutarate + H+ + NADPH + Ammonium | cytosol | 1.4.1.4 | WP_012401948.1 | -
Glutamate synthase (NADPH) | 2-Oxoglutarate + L-Glutamine + H+ + NADPH -> 2 L-Glutamate + NADP+ | cytosol | 1.4.1.13 | (WP_012400929.1 and WP_012405145.1) or (WP_012402157.1 and WP_041763623.1) | -